Pathway: One carbon pool by folate - Haliaeetus leucocephalus (bald eagle)
KEGG pathway hle00670
Organism: Haliaeetus leucocephalus (bald eagle) (Eukaryotes > Animals > Birds > Accipitriformes)
Genes are placed on KEGG's reference pathway by orthology. The organism may not use every step.
Only part of this genome's gene assignments is listed here.
Class: Metabolism > Metabolism of cofactors and vitamins

C1-unit interconversion, eukaryotes (module M00141, complete in this genome):
1) Tetrahydrofolate <=> 5,10-Methylenetetrahydrofolate. 5,10-Methylenetetrahydrofolate + Glycine + H2O <=> Tetrahydrofolate + L-Serine (R00945, EC 2.1.2.1). Catalysed by glycine hydroxymethyltransferase: SHMT2 (104830362), SHMT1 (104833618).
2) 5,10-Methylenetetrahydrofolate <=> 5,10-Methenyltetrahydrofolate. 5,10-Methylenetetrahydrofolate + NADP+ <=> 5,10-Methenyltetrahydrofolate + NADPH (R01220, EC 1.5.1.5). Catalysed by methylenetetrahydrofolate dehydrogenase (NADP+) / methenyltetrahydrofolate cyclohydrolase / formyltetrahydrofolate synthetase: MTHFD1 (104842059). Alternatively: 5,10-Methylenetetrahydrofolate + NAD+ <=> 5,10-Methenyltetrahydrofolate + NADH (R01218, EC 1.5.1.15). Catalysed by methylenetetrahydrofolate dehydrogenase(NAD+) / 5,10-methenyltetrahydrofolate cyclohydrolase: MTHFD2 (104828875), MTHFD2L (104836830).
3) 5,10-Methenyltetrahydrofolate <=> 10-Formyltetrahydrofolate. 5,10-Methenyltetrahydrofolate + H2O <=> 10-Formyltetrahydrofolate + H+ (R01655, EC 3.5.4.9). Catalysed by methylenetetrahydrofolate dehydrogenase (NADP+) / methenyltetrahydrofolate cyclohydrolase / formyltetrahydrofolate synthetase: MTHFD1; methylenetetrahydrofolate dehydrogenase(NAD+) / 5,10-methenyltetrahydrofolate cyclohydrolase: MTHFD2, MTHFD2L.
4) 10-Formyltetrahydrofolate <=> Tetrahydrofolate. Tetrahydrofolate + Formate + ATP <=> ADP + Orthophosphate + 10-Formyltetrahydrofolate (R00943, EC 6.3.4.3). Catalysed by methylenetetrahydrofolate dehydrogenase (NADP+) / methenyltetrahydrofolate cyclohydrolase / formyltetrahydrofolate synthetase: MTHFD1; monofunctional C1-tetrahydrofolate synthase, mitochondrial: MTHFD1L (104840745).

Methionine degradation (module M00035, complete in this genome):
1) L-Methionine => S-Adenosyl-L-methionine. Orthophosphate + Diphosphate + S-Adenosyl-L-methionine <=> ATP + L-Methionine + H2O (R00177, EC 2.5.1.6). Catalysed by S-adenosylmethionine synthetase: MAT2A (104828906), MAT1A (104831930), 104832800, MAT2B (104839128).
2) S-Adenosyl-L-methionine => S-Adenosyl-L-homocysteine. S-Adenosyl-L-methionine + DNA cytosine <=> S-Adenosyl-L-homocysteine + 5-Methylcytosine in DNA (R04858, EC 2.1.1.37). Catalysed by DNA (cytosine-5)-methyltransferase 1: DNMT1 (104832602); DNA (cytosine-5)-methyltransferase 3: DNMT3A (104830752).
3) S-Adenosyl-L-homocysteine => L-Homocysteine. S-Adenosyl-L-homocysteine + H2O <=> Adenosine + L-Homocysteine (R00192, EC 3.13.2.1). Catalysed by adenosylhomocysteinase: AHCYL2 (104832548), AHCY (104841989), AHCYL1 (104842325).
4) L-Serine + L-Homocysteine => L-Cystathionine. L-Serine + L-Homocysteine <=> L-Cystathionine + H2O (R01290, EC 4.2.1.22). Catalysed by cystathionine beta-synthase: 104839777, 104839779.

Betaine biosynthesis, choline => betaine (module M00555, complete in this genome):
1) Choline => Betaine aldehyde. Choline + Acceptor <=> Betaine aldehyde + Reduced acceptor (R01025, EC 1.1.99.1). Catalysed by choline dehydrogenase: CHDH (104834961).
2) Betaine aldehyde => Betaine. Betaine aldehyde + NAD+ + H2O <=> Betaine + NADH + 2 H+ (R02565, EC 1.2.1.8). Catalysed by aldehyde dehydrogenase family 7 member A1: ALDH7A1 (104828190). Alternatively: Betaine aldehyde + NADP+ + H2O <=> Betaine + NADPH + 2 H+ (R02566, EC 1.2.1.8). Catalysed by aldehyde dehydrogenase family 7 member A1: ALDH7A1.

Betaine metabolism, animals, betaine => glycine (module M00974, complete in this genome):
1) Betaine => N,N-Dimethylglycine. Betaine + L-Homocysteine <=> N,N-Dimethylglycine + L-Methionine (R02821, EC 2.1.1.5). Catalysed by betaine-homocysteine S-methyltransferase: 104841296.
2) N,N-Dimethylglycine => Sarcosine. N,N-Dimethylglycine + Tetrahydrofolate + Electron-transferring flavoprotein <=> Sarcosine + 5,10-Methylenetetrahydrofolate + Reduced electron-transferring flavoprotein (R01565, EC 1.5.8.4). Catalysed by dimethylglycine dehydrogenase: DMGDH (104841314).
3) Sarcosine => Glycine. Sarcosine + Tetrahydrofolate + Electron-transferring flavoprotein <=> Glycine + 5,10-Methylenetetrahydrofolate + Reduced electron-transferring flavoprotein (R00611, EC 1.5.8.3). Catalysed by sarcosine dehydrogenase: SARDH (104834021).

Further reactions:
- L-Cystathionine => L-Cysteine. L-Cystathionine + H2O <=> L-Cysteine + Ammonia + 2-Oxobutanoate (R01001, EC 4.4.1.1). Catalysed by cystathionine gamma-lyase: CTH (104828061).
- 5-Methyltetrahydrofolate <=> Tetrahydrofolate. 5-Methyltetrahydrofolate + L-Homocysteine <=> Tetrahydrofolate + L-Methionine (R00946, EC 2.1.1.13). Catalysed by 5-methyltetrahydrofolate--homocysteine methyltransferase: MTR (104828726).
- Tetrahydrofolate <=> 5,10-Methylenetetrahydrofolate. [Protein]-S8-aminomethyldihydrolipoyllysine + Tetrahydrofolate <=> Dihydrolipoylprotein + 5,10-Methylenetetrahydrofolate + Ammonia (R04125, EC 2.1.2.10). Catalysed by glycine cleavage system T protein (aminomethyltransferase): AMT (104828099).
- 5,10-Methylenetetrahydrofolate => 5-Methyltetrahydrofolate. 5-Methyltetrahydrofolate + NADP+ <=> 5,10-Methylenetetrahydrofolate + NADPH + H+ (R01224, EC 1.5.1.53). Catalysed by methylenetetrahydrofolate reductase (NADPH): MTHFR (104837887).
- 5,10-Methylenetetrahydrofolate <=> Dihydrofolate. dUMP + 5,10-Methylenetetrahydrofolate <=> Dihydrofolate + dTMP (R02101, EC 2.1.1.45). Catalysed by thymidylate synthase: TYMS (104836004).
- Dihydrofolate <=> Tetrahydrofolate. Tetrahydrofolate + NAD+ <=> Dihydrofolate + NADH + H+ (R00936, EC 1.5.1.3). Catalysed by dihydrofolate reductase: DHFR (104838363).
- Dihydrofolate <=> Tetrahydrofolate. Tetrahydrofolate + NADP+ <=> Dihydrofolate + NADPH + H+ (R00939, EC 1.5.1.3). Catalysed by dihydrofolate reductase: DHFR.
- 5,10-Methenyltetrahydrofolate => Folinic acid. Folinic acid <=> 5,10-Methenyltetrahydrofolate + H2O (R02300, EC 2.1.2.10). Catalysed by glycine cleavage system T protein (aminomethyltransferase): AMT.
- Folinic acid => 5,10-Methenyltetrahydrofolate. ATP + Folinic acid + H+ <=> ADP + Orthophosphate + 5,10-Methenyltetrahydrofolate (R02301, EC 6.3.3.2). Catalysed by 5-formyltetrahydrofolate cyclo-ligase: MTHFS (104834544).
- 5,10-Methenyltetrahydrofolate <=> 5-Formiminotetrahydrofolate. 5-Formiminotetrahydrofolate + H+ <=> 5,10-Methenyltetrahydrofolate + Ammonia (R02302, EC 4.3.1.4). Catalysed by glutamate formiminotransferase / formiminotetrahydrofolate cyclodeaminase: FTCD (104831426).
- 5-Formiminotetrahydrofolate <=> Tetrahydrofolate. 5-Formiminotetrahydrofolate + L-Glutamate <=> Tetrahydrofolate + N-Formimino-L-glutamate (R02287, EC 2.1.2.5). Catalysed by glutamate formiminotransferase / formiminotetrahydrofolate cyclodeaminase: FTCD.
- 5,10-Methenyltetrahydrofolate => Tetrahydrofolate. 5'-Phosphoribosylglycinamide + 5,10-Methenyltetrahydrofolate + H2O <=> 5'-Phosphoribosyl-N-formylglycinamide + Tetrahydrofolate (R04326, EC 2.1.2.2). Catalysed by phosphoribosylamine--glycine ligase / phosphoribosylglycinamide formyltransferase / phosphoribosylformylglycinamidine cyclo-ligase: GART (104839829), 104839852.
- Folinic acid => Tetrahydrofolate. Folinic acid + L-Glutamate <=> Tetrahydrofolate + N-Formyl-L-glutamate (R03189, EC 2.1.2.5). Catalysed by glutamate formiminotransferase / formiminotetrahydrofolate cyclodeaminase: FTCD.
- 10-Formyltetrahydrofolate => Tetrahydrofolate. 10-Formyltetrahydrofolate + NADP+ + H2O <=> Tetrahydrofolate + CO2 + NADPH + H+ (R00941, EC 1.5.1.6). Catalysed by formyltetrahydrofolate dehydrogenase: ALDH1L2 (104831012).
- 10-Formyltetrahydrofolate <=> Tetrahydrofolate. 10-Formyltetrahydrofolate + 5'-Phosphoribosylglycinamide <=> Tetrahydrofolate + 5'-Phosphoribosyl-N-formylglycinamide (R04325, EC 2.1.2.2). Catalysed by phosphoribosylamine--glycine ligase / phosphoribosylglycinamide formyltransferase / phosphoribosylformylglycinamidine cyclo-ligase: GART, 104839852.
- 10-Formyltetrahydrofolate <=> Tetrahydrofolate. 10-Formyltetrahydrofolate + 1-(5'-Phosphoribosyl)-5-amino-4-imidazolecarboxamide <=> Tetrahydrofolate + 1-(5'-Phosphoribosyl)-5-formamido-4-imidazolecarboxamide (R04560, EC 2.1.2.3). Catalysed by phosphoribosylaminoimidazolecarboxamide formyltransferase / IMP cyclohydrolase: ATIC (104841540).
- Glycine + S-Adenosyl-L-methionine => Sarcosine + S-Adenosyl-L-homocysteine. S-Adenosyl-L-methionine + Glycine <=> S-Adenosyl-L-homocysteine + Sarcosine (R00367, EC 2.1.1.20). Catalysed by glycine N-methyltransferase: GNMT (104838232).
- Folate => Tetrahydrofolate. Tetrahydrofolate + 2 NAD+ <=> Folate + 2 NADH + 2 H+ (R00937, EC 1.5.1.3). Catalysed by dihydrofolate reductase: DHFR.
- Folate => Tetrahydrofolate. Tetrahydrofolate + 2 NADP+ <=> Folate + 2 NADPH + 2 H+ (R00940, EC 1.5.1.3). Catalysed by dihydrofolate reductase: DHFR.
- Folate <=> Dihydrofolate. Dihydrofolate + NAD+ <=> Folate + NADH + H+ (R02235, EC 1.5.1.3). Catalysed by dihydrofolate reductase: DHFR.
- Folate <=> Dihydrofolate. Dihydrofolate + NADP+ <=> Folate + NADPH + H+ (R02236, EC 1.5.1.3). Catalysed by dihydrofolate reductase: DHFR.

Other genes on the map:
- GLDC (104843236): glycine dehydrogenase (decarboxylating), mitochondrial [K00281; EC 1.4.4.2]
- GCSH (104839389): glycine cleavage system H protein, mitochondrial [K02437]

Modules complete in this genome:
- Methionine degradation (M00035)
- C1-unit interconversion, eukaryotes (M00141)
- Cysteine biosynthesis, homocysteine + serine => cysteine (M00338)
- Betaine biosynthesis, choline => betaine (M00555)
- Betaine metabolism, animals, betaine => glycine (M00974)
